Pathway: Arginine and proline metabolism - Natrarchaeobaculum aegyptiacum
KEGG pathway naj00330
Organism: Natrarchaeobaculum aegyptiacum (Prokaryotes > Archaea > Methanobacteriota > Natrarchaeobaculum)
Projected from a reference pathway through KEGG orthologs, so not all of it need apply to this organism.
Class: Metabolism > Amino acid metabolism

Proline biosynthesis, glutamate => proline (module M00015, complete in this genome):
1) L-Glutamate => L-Glutamyl 5-phosphate. ATP + L-Glutamate <=> ADP + L-Glutamyl 5-phosphate (R00239, EC 2.7.2.11). Catalysed by glutamate 5-kinase: B1756_13955.
2) L-Glutamyl 5-phosphate => L-Glutamate 5-semialdehyde. L-Glutamate 5-semialdehyde + Orthophosphate + NADP+ <=> L-Glutamyl 5-phosphate + NADPH + H+ (R03313, EC 1.2.1.41). Catalysed by glutamate-5-semialdehyde dehydrogenase: B1756_13950.
3) L-Glutamate 5-semialdehyde <=> (S)-1-Pyrroline-5-carboxylate. L-Glutamate 5-semialdehyde <=> (S)-1-Pyrroline-5-carboxylate + H2O (R03314). Non-enzymatic.
4) (S)-1-Pyrroline-5-carboxylate <=> L-Proline. L-Proline + NADP+ <=> (S)-1-Pyrroline-5-carboxylate + NADPH + H+ (R01251, EC 1.5.1.2). Catalysed by pyrroline-5-carboxylate reductase: B1756_13960.

Polyamine biosynthesis, arginine => agmatine => putrescine => spermidine (module M00133, partly present):
1) L-Arginine => Agmatine. L-Arginine <=> Agmatine + CO2 (R00566, EC 4.1.1.19). Catalysed by arginine decarboxylase: B1756_10140.
2) Agmatine => Putrescine. Agmatine + H2O <=> Putrescine + Urea (R01157, EC 3.5.3.11). Catalysed by agmatinase: B1756_12195.
3) New starting compound: S-Adenosyl-L-methionine => S-Adenosylmethioninamine. Reaction R00178. No gene is listed for this step.
4) S-Adenosylmethioninamine + Putrescine => Spermidine. Reaction R01920. No gene is listed for this step.

Further reactions:
  N4-Acetylaminobutanal => 4-Acetamidobutanoate. N4-Acetylaminobutanal + NAD+ + H2O <=> 4-Acetamidobutanoate + NADH + H+ (R05050, EC 1.2.1.3). Catalysed by aldehyde dehydrogenase (NAD+): B1756_15975, B1756_02610, B1756_07100, B1756_18505, B1756_14040.
  (S)-1-Pyrroline-5-carboxylate <=> L-Proline. L-Proline + NAD+ <=> (S)-1-Pyrroline-5-carboxylate + NADH + H+ (R01248, EC 1.5.1.2). Catalysed by pyrroline-5-carboxylate reductase: B1756_13960.
  L-Arginine => L-Ornithine. L-Arginine + H2O <=> L-Ornithine + Urea (R00551, EC 3.5.3.1). Catalysed by arginase: B1756_00790.
  N(omega)-Hydroxyarginine => Nitric oxide. 2 N(omega)-Hydroxyarginine + Reduced flavodoxin + 2 Oxygen <=> 2 L-Citrulline + 2 Nitric oxide + Oxidized flavodoxin + 2 H2O (R11713, EC 1.14.14.47). Catalysed by nitric-oxide synthase, bacterial: B1756_12305.
  4-Guanidinobutanamide => 4-Guanidinobutanoate. 4-Guanidinobutanamide + H2O <=> 4-Guanidinobutanoate + Ammonia (R03180, EC 3.5.1.4). Catalysed by amidase: B1756_01010, B1756_15990, amiE (B1756_00445), B1756_07035.
  L-Arginine => N(omega)-Hydroxyarginine. 2 L-Arginine + 2 Reduced flavodoxin + 2 Oxygen <=> 2 N(omega)-Hydroxyarginine + 2 Oxidized flavodoxin + 2 H2O (R11712, EC 1.14.14.47). Catalysed by nitric-oxide synthase, bacterial: B1756_12305.
  4-Aminobutyraldehyde => 4-Aminobutanoate. 4-Aminobutyraldehyde + NADP+ + H2O <=> 4-Aminobutanoate + NADPH + H+ (R01986, EC 1.2.1.3). Catalysed by aldehyde dehydrogenase (NAD+): B1756_15975, B1756_02610, B1756_07100, B1756_18505, B1756_14040.
  4-Aminobutyraldehyde => 4-Aminobutanoate. 4-Aminobutyraldehyde + NAD+ + H2O <=> 4-Aminobutanoate + NADH + H+ (R02549, EC 1.2.1.3). Catalysed by aldehyde dehydrogenase (NAD+): B1756_15975, B1756_02610, B1756_07100, B1756_18505, B1756_14040.
  Creatinine <=> Creatine. Creatinine + H2O <=> Creatine (R01884, EC 3.5.2.10). Catalysed by creatinine amidohydrolase: B1756_06430.
  N-Methylhydantoin <=> N-Carbamoylsarcosine. ATP + N-Methylhydantoin + 2 H2O <=> ADP + Orthophosphate + N-Carbamoylsarcosine (R03187, EC 3.5.2.14). Catalysed by N-methylhydantoinase A: B1756_06050; N-methylhydantoinase B: B1756_06055.
  L-1-Pyrroline-3-hydroxy-5-carboxylate => Hydroxyproline. Hydroxyproline + NAD+ <=> L-1-Pyrroline-3-hydroxy-5-carboxylate + NADH + H+ (R03291, EC 1.5.1.2). Catalysed by pyrroline-5-carboxylate reductase: B1756_13960.
  L-1-Pyrroline-3-hydroxy-5-carboxylate => Hydroxyproline. Hydroxyproline + NADP+ <=> L-1-Pyrroline-3-hydroxy-5-carboxylate + NADPH + H+ (R03293, EC 1.5.1.2). Catalysed by pyrroline-5-carboxylate reductase: B1756_13960.
  L-erythro-4-Hydroxyglutamate => (4R)-4-Hydroxy-2-oxoglutarate. L-erythro-4-Hydroxyglutamate + 2-Oxoglutarate <=> (4R)-4-Hydroxy-2-oxoglutarate + L-Glutamate (R05052, EC 2.6.1.1). Catalysed by aspartate aminotransferase: B1756_15130, B1756_01670, B1756_16380.

Modules complete in this genome:
  Proline biosynthesis, glutamate => proline (M00015)
